# alpha-Linolenic acid metabolism - Iamia majanohamensis
KEGG pathway ima00592
Organism: Iamia majanohamensis (Prokaryotes > Bacteria > Actinomycetota > Iamia)
Derived from the reference map by orthology, which does not show that the pathway is active here.
Class: Metabolism > Lipid metabolism

Reactions
3-Oxo-OPC8-CoA => OPC6-CoA. OPC6-CoA + Acetyl-CoA <=> CoA + 3-Oxo-OPC8-CoA (R07891, EC 2.3.1.16). Catalysed by acetyl-CoA acyltransferase: PO878_00185, PO878_06390, PO878_16695, PO878_16950.
3-Oxo-OPC6-CoA => OPC4-CoA. OPC4-CoA + Acetyl-CoA <=> CoA + 3-Oxo-OPC6-CoA (R07895, EC 2.3.1.16). Catalysed by acetyl-CoA acyltransferase: PO878_00185, PO878_06390, PO878_16695, PO878_16950.
3-Oxo-OPC4-CoA => (+)-7-Isojasmonic acid CoA. (+)-7-Isojasmonic acid CoA + Acetyl-CoA <=> CoA + 3-Oxo-OPC4-CoA (R07899, EC 2.3.1.16). Catalysed by acetyl-CoA acyltransferase: PO878_00185, PO878_06390, PO878_16695, PO878_16950.
